Malonyl-CoA biosynthesis in Rhodopirellula bahusiensis

Class: Lipid metabolism. Proteins placed by automatic annotation (unreviewed entries).

Sub-pathway: malonyl-CoA from acetyl-CoA
Step 1 of 1: biotin carboxylase (EC 6.3.4.14). Genes: accC (CEE69_25730, A0A2G1W026)
  N(6)-biotinyl-L-lysyl-[protein] + hydrogencarbonate + ATP = N(6)-carboxybiotinyl-L-lysyl-[protein] + ADP + phosphate + H(+) [RHEA:13501]
Step 1 of 1: acetyl-CoA carboxytransferase (EC 2.1.3.15). Genes: accD (CEE69_24675, A0A2G1W0Y3), accA (CEE69_10750, A0A2G1W8U6)
  N(6)-carboxybiotinyl-L-lysyl-[protein] + acetyl-CoA = N(6)-biotinyl-L-lysyl-[protein] + malonyl-CoA [RHEA:54728]
